A KEGG organism pathway
Organism: Bartonella ancashensis (Prokaryotes > Bacteria > Alphaproteobacteria > Bartonella)
Genes are placed on KEGG's reference pathway by orthology. The organism may not use every step.

Interactions and regulation (reference wiring, genes placed by orthology):
Key: -> activation, -| inhibition, => induced expression, =| repressed expression, --- binding, -+- dissociation, ..> indirect effect, -/- lost interaction, ... state change.
beta-Lactam antibiotics -| PU02_0982 [mrcA]; PU02_0800 [ftsI]; PU02_0847 [tolC]

Genes:
PU02_1142: Beta N-acetyl-glucosaminidase [K01207; EC 3.2.1.52]
PU02_0847: Type I secretion outer membrane protein, TolC precursor [K12340]
PU02_0982: Multimodular transpeptidase-transglycosylase [K05366; EC 2.4.99.28, 3.4.16.4]
PU02_0800: Cell division protein FtsI (Peptidoglycan synthetase) [K03587; EC 3.4.16.4]

Name of this pathway: beta-Lactam resistance - Bartonella ancashensis
KEGG pathway banc01501
Class: Human Diseases > Drug resistance: antimicrobial
